L-proline degradation into L-glutamate in Anaeromyxobacter dehalogenans 2CP-1

Class: Amino-acid degradation. Proteins placed by automatic annotation (unreviewed entries).

Sub-pathway: L-glutamate from L-proline
Step 2 of 2: L-glutamate gamma-semialdehyde dehydrogenase (EC 1.2.1.88). Genes: A2cp1_0881 (B8JEA7)
  L-glutamate 5-semialdehyde + NAD(+) + H2O = L-glutamate + NADH + 2 H(+) [RHEA:30235]
